Galactose metabolism in Trichoderma arundinaceum

Class: Carbohydrate metabolism. Proteins placed by automatic annotation (unreviewed entries).

Member: galactokinase (EC 2.7.1.6). Genes: TARUN_8745 (A0A395NC88)
  alpha-D-galactose + ATP = alpha-D-galactose 1-phosphate + ADP + H(+) [RHEA:13553]
Member: UDP-glucose--hexose-1-phosphate uridylyltransferase (EC 2.7.7.12). Genes: TARUN_4906 (A0A395NN61)
  alpha-D-galactose 1-phosphate + UDP-alpha-D-glucose = alpha-D-glucose 1-phosphate + UDP-alpha-D-galactose [RHEA:13989]
Member: UDP-glucose 4-epimerase (EC 5.1.3.2). Genes: TARUN_4883 (A0A395NN09)
  UDP-alpha-D-glucose = UDP-alpha-D-galactose [RHEA:22168]
